Plant hormone signal transduction - Lupinus angustifolius (narrow-leaved blue lupine) (part 2 of 2)
KEGG pathway lang04075
Organism: Lupinus angustifolius (narrow-leaved blue lupine) (Eukaryotes > Plants > Eudicots > Pea family)
Genes are placed on KEGG's reference pathway by orthology. The organism may not use every step.

Genes
* 109357915: histidine-containing phosphotransfer protein 4-like [K14490]
* 109345434: histidine-containing phosphotransfer protein 1-like [K14490]
* 109342031: histidine-containing phosphotransfer protein 2-like [K14490]
* 109336926: histidine-containing phosphotransfer protein 4-like [K14490]
* 109335194: histidine-containing phosphotransfer protein 1-like [K14490]
* 109346608: histidine-containing phosphotransfer protein 1-like [K14490]
* 109351151: histidine-containing phosphotransfer protein 1-like [K14490]
* 109351173: pseudo histidine-containing phosphotransfer protein 6-like [K14490]
* 109329905: histidine-containing phosphotransfer protein 1 [K14490]
* 109356458: pseudo histidine-containing phosphotransfer protein 6-like [K14490]
* 109351241: histidine-containing phosphotransfer protein 4-like [K14490]
* 109352050: two-component response regulator ORR9-like [K14492]
* 109341193: two-component response regulator ARR6-like [K14492]
* 109326984: two-component response regulator ORR9-like [K14492]
* 109362272: two-component response regulator ARR5-like [K14492]
* 109363427: two-component response regulator ORR9-like [K14492]
* 109332699: two-component response regulator ORR9-like [K14492]
* 109337896: two-component response regulator ORR9-like [K14492]
* 109355926: two-component response regulator ARR9-like [K14492]
* 109357223: two-component response regulator ARR5-like [K14492]
* 109349231: two-component response regulator ARR5-like [K14492]
* 109355044: two-component response regulator ORR9-like [K14492]
* 109327508: two-component response regulator ARR5-like [K14492]
* 109327544: two-component response regulator ORR9-like [K14492]
* 109331015: two-component response regulator ARR5 [K14492]
* 109342580: two-component response regulator ARR17-like [K14492]
* 109356401: two-component response regulator ARR17-like [K14492]
* 109361523: two-component response regulator ARR5-like [K14492]
* 109327841: two-component response regulator ARR17 [K14492]
* 109341821: two-component response regulator ARR9-like [K14492]
* 109354524: gibberellin receptor GID1B-like [K14493; EC 3.-.-.-]
* 109336231: gibberellin receptor GID1C-like [K14493; EC 3.-.-.-]
* 109354297: gibberellin receptor GID1C-like [K14493; EC 3.-.-.-]
* 109330398: gibberellin receptor GID1C-like [K14493; EC 3.-.-.-]
* 109336593: gibberellin receptor GID1B-like [K14493; EC 3.-.-.-]
* 109346606: gibberellin receptor GID1B-like [K14493; EC 3.-.-.-]
* 109327160: F-box protein GID2 [K14495]
* 109359068: DELLA protein GAI-like [K14494]
* 109362556: DELLA protein GAIP-B-like [K14494]
* 109359883: DELLA protein GAIP-B-like [K14494]
* 109329934: DELLA protein GAI-like [K14494]
* 109345863: transcription factor PIL1-like [K12126]
* 109329450: transcription factor PIF6-like [K12126]
* 109335978: transcription factor PIF3-like [K12126]
* 109346242: transcription factor PIF3-like [K12126]
* 109328952: transcription factor PIF3-like [K12126]
* 109335282: transcription factor APG-like [K12126]
* 109341452: transcription factor PIF4 [K16189]
* 109327128: abscisic acid receptor PYL8-like [K14496]
* 109357315: abscisic acid receptor PYL4-like [K14496]
* 109338263: abscisic acid receptor PYL4-like [K14496]
* 109326674: abscisic acid receptor PYL2-like [K14496]
* 109336791: abscisic acid receptor PYL9-like [K14496]
* 109356582: abscisic acid receptor PYL9-like [K14496]
* 109360551: abscisic acid receptor PYL9-like [K14496]
* 109330453: abscisic acid receptor PYR1-like [K14496]
* 109326812: abscisic acid receptor PYL4-like [K14496]
* 109353020: abscisic acid receptor PYL4-like [K14496]
* 109361604: abscisic acid receptor PYL4-like [K14496]
* 109337361: abscisic acid receptor PYL2-like [K14496]
* 109349613: serine/threonine-protein kinase SAPK3-like [K14498; EC 2.7.11.1]
* 109340140: serine/threonine-protein kinase SRK2I [K14498; EC 2.7.11.1]
* 109330617: serine/threonine-protein kinase SRK2E-like [K14498; EC 2.7.11.1]
* 109345694: serine/threonine-protein kinase SRK2A [K14498; EC 2.7.11.1]
* 109357363: serine/threonine-protein kinase SRK2E [K14498; EC 2.7.11.1]
* 109329250: serine/threonine-protein kinase SRK2A-like [K14498; EC 2.7.11.1]
* 109332200: serine/threonine-protein kinase SRK2E-like [K14498; EC 2.7.11.1]
* 109333302: serine/threonine-protein kinase SRK2I-like [K14498; EC 2.7.11.1]
* 109333604: serine/threonine-protein kinase SRK2A-like [K14498; EC 2.7.11.1]
* 109338259: serine/threonine-protein kinase SAPK1-like [K14498; EC 2.7.11.1]
* 109361166: serine/threonine-protein kinase SAPK2-like [K14498; EC 2.7.11.1]
* 109339415: serine/threonine-protein kinase SRK2A-like [K14498; EC 2.7.11.1]
* 109358445: serine/threonine-protein kinase SAPK7-like [K14498; EC 2.7.11.1]
* 109333379: serine/threonine-protein kinase SAPK3-like [K14498; EC 2.7.11.1]
* 109327064: serine/threonine-protein kinase SRK2A-like [K14498; EC 2.7.11.1]
* 109339135: serine/threonine-protein kinase SRK2A-like [K14498; EC 2.7.11.1]
* 109360030: ABSCISIC ACID-INSENSITIVE 5-like protein 2 [K14432]
* 109363310: ABSCISIC ACID-INSENSITIVE 5-like protein 2 [K14432]
* 109336419: ABSCISIC ACID-INSENSITIVE 5-like protein 2 [K14432]
* 109355017: ABSCISIC ACID-INSENSITIVE 5-like protein 2 [K14432]
* 109350799: ABSCISIC ACID-INSENSITIVE 5-like protein 1 [K14432]
* 109352024: ABSCISIC ACID-INSENSITIVE 5-like protein 2 [K14432]
* 109354599: G-box-binding factor 4-like [K14432]
* 109331856: ABSCISIC ACID-INSENSITIVE 5-like protein 4 [K14432]
* 109348321: protein ABSCISIC ACID-INSENSITIVE 5-like [K14432]
* 109326569: bZIP transcription factor TRAB1-like [K14432]
* 109357804: ABSCISIC ACID-INSENSITIVE 5-like protein 2 [K14432]
* 109341116: ABSCISIC ACID-INSENSITIVE 5-like protein 3 [K14432]
* 109346116: G-box-binding factor 4-like [K14432]
* 109328185: ABSCISIC ACID-INSENSITIVE 5-like protein 5 [K14432]
* 109332814: ABSCISIC ACID-INSENSITIVE 5-like protein 7 [K14432]
* 109356429: protein ABSCISIC ACID-INSENSITIVE 5-like [K14432]
* 109353574: ABSCISIC ACID-INSENSITIVE 5-like protein 2 [K14432]
* 109336885: ABSCISIC ACID-INSENSITIVE 5-like protein 2 [K14432]
* 109331297: protein FD-like [K14432]
* 109332802: protein FD-like [K14432]
* 109329699: protein EIN4 [K14509; EC 2.7.13.-]
* 109331547: probable ethylene response sensor 1 [K14509; EC 2.7.13.-]
* 109336221: ethylene receptor 2-like [K14509; EC 2.7.13.-]
* 109333835: protein EIN4-like [K14509; EC 2.7.13.-]
* 109354368: probable ethylene response sensor 1 [K14509; EC 2.7.13.-]
* 109354977: ethylene receptor [K14509; EC 2.7.13.-]
* 109352146: ethylene receptor-like [K14509; EC 2.7.13.-]
* 109352431: ethylene receptor 2-like [K14509; EC 2.7.13.-]
* 109336331: serine/threonine-protein kinase CTR1-like [K14510; EC 2.7.11.1]
* 109347523: serine/threonine-protein kinase CTR1-like [K14510; EC 2.7.11.1]
* 109360928: serine/threonine-protein kinase CTR1-like [K14510; EC 2.7.11.1]
* 109348341: serine/threonine-protein kinase CTR1 [K14510; EC 2.7.11.1]
* 109348383: ethylene-insensitive protein 2-like [K14513]
* 109353975: ETHYLENE INSENSITIVE 3-like 1 protein [K14514]
* 109356788: protein ETHYLENE INSENSITIVE 3-like [K14514]
* 109351305: ETHYLENE INSENSITIVE 3-like 3 protein [K14514]
* 109360220: ETHYLENE INSENSITIVE 3-like 1 protein [K14514]
* 109325565: ETHYLENE INSENSITIVE 3-like 1 protein [K14514]
* 109352870: ETHYLENE INSENSITIVE 3-like 1 protein [K14514]
* 109355426: ETHYLENE INSENSITIVE 3-like 3 protein [K14514]
* 109358070: ETHYLENE INSENSITIVE 3-like 3 protein [K14514]
* 109340984: ETHYLENE INSENSITIVE 3-like 1 protein [K14514]
* 109342943: ETHYLENE INSENSITIVE 3-like 3 protein [K14514]
* 109328392: protein ETHYLENE INSENSITIVE 3-like [K14514]
* 109327994: EIN3-binding F-box protein 1-like [K14515]
* 109344426: EIN3-binding F-box protein 1 [K14515]
* 109362519: EIN3-binding F-box protein 1-like [K14515]
* 109345553: EIN3-binding F-box protein 1-like [K14515]
* 109343736: EIN3-binding F-box protein 1-like [K14515]
* 109326596: EIN3-binding F-box protein 1-like [K14515]
* 109348459: ethylene-responsive transcription factor 2-like [K14516]
* 109337637: ethylene-responsive transcription factor 1B-like [K14516]
* 109356366: ethylene-responsive transcription factor 15-like [K14516]
* 109340561: ethylene-responsive transcription factor 1B-like [K14516]
* 109340563: ethylene-responsive transcription factor 1B-like [K14516]
* 109359820: ethylene-responsive transcription factor 1B-like [K14516]
* 109353014: ethylene-responsive transcription factor 1B-like [K14516]
* 109339694: ethylene-responsive transcription factor 1B-like [K14516]
* 109336913: BRASSINOSTEROID INSENSITIVE 1-associated receptor kinase 1-like [K13416; EC 2.7.10.1, 2.7.11.1]
* 109345680: BRASSINOSTEROID INSENSITIVE 1-associated receptor kinase 1-like [K13416; EC 2.7.10.1, 2.7.11.1]
* 109329894: BRASSINOSTEROID INSENSITIVE 1-associated receptor kinase 1-like [K13416; EC 2.7.10.1, 2.7.11.1]
* 109361537: protein BRASSINOSTEROID INSENSITIVE 1 [K13415; EC 2.7.10.1, 2.7.11.1]
* 109361902: brassinosteroid LRR receptor kinase-like [K13415; EC 2.7.10.1, 2.7.11.1]
* 109341521: brassinosteroid LRR receptor kinase-like [K13415; EC 2.7.10.1, 2.7.11.1]
* 109338204: brassinosteroid LRR receptor kinase-like [K13415; EC 2.7.10.1, 2.7.11.1]
* 109347645: BRI1 kinase inhibitor 1-like [K14499]
* 109343912: BRI1 kinase inhibitor 1-like [K14499]
* 109338040: BRI1 kinase inhibitor 1 [K14499]
* 109340011: BRI1 kinase inhibitor 1-like [K14499]
* 109331236: probable serine/threonine-protein kinase At5g41260 [K14500; EC 2.7.11.1]
* 109360858: probable serine/threonine-protein kinase At5g41260 [K14500; EC 2.7.11.1]
* 109328129: probable serine/threonine-protein kinase At4g35230 [K14500; EC 2.7.11.1]
* 109332742: probable serine/threonine-protein kinase At5g41260 [K14500; EC 2.7.11.1]
* 109349980: probable serine/threonine-protein kinase At5g41260 [K14500; EC 2.7.11.1]
* 109357077: probable serine/threonine-protein kinase At5g41260 [K14500; EC 2.7.11.1]
* 109332988: probable serine/threonine-protein kinase At5g41260 [K14500; EC 2.7.11.1]
* 109342184: probable serine/threonine-protein kinase At4g35230 [K14500; EC 2.7.11.1]
* 109342189: probable serine/threonine-protein kinase At4g35230 [K14500; EC 2.7.11.1]
* 109333392: probable serine/threonine-protein kinase At4g35230 [K14500; EC 2.7.11.1]
* 109349583: probable serine/threonine-protein kinase At4g35230 [K14500; EC 2.7.11.1]
* 109330137: shaggy-related protein kinase eta [K14502; EC 2.7.11.1]
* 109345221: shaggy-related protein kinase eta-like [K14502; EC 2.7.11.1]
* 109325372: shaggy-related protein kinase eta-like [K14502; EC 2.7.11.1]
* 109351871: shaggy-related protein kinase eta-like [K14502; EC 2.7.11.1]
* 109337613: shaggy-related protein kinase eta-like [K14502; EC 2.7.11.1]
* 109331704: BES1/BZR1 homolog protein 2-like [K14503]
* 109339770: protein BRASSINAZOLE-RESISTANT 1-like [K14503]
* 109326695: protein BRASSINAZOLE-RESISTANT 1-like [K14503]
* 109343933: protein BRASSINAZOLE-RESISTANT 1-like [K14503]
* 109358881: protein BRASSINAZOLE-RESISTANT 1-like [K14503]
* 109348679: BES1/BZR1 homolog protein 2-like [K14503]
* 109362268: probable xyloglucan endotransglucosylase/hydrolase protein 23 [K14504; EC 2.4.1.207]
* 109339935: probable xyloglucan endotransglucosylase/hydrolase protein 23 [K14504; EC 2.4.1.207]
* 109346982: probable xyloglucan endotransglucosylase/hydrolase protein 23 [K14504; EC 2.4.1.207]
* 109355436: probable xyloglucan endotransglucosylase/hydrolase protein 23 [K14504; EC 2.4.1.207]
* 109362266: probable xyloglucan endotransglucosylase/hydrolase protein 23 [K14504; EC 2.4.1.207]
* 109363099: probable xyloglucan endotransglucosylase/hydrolase protein 23 [K14504; EC 2.4.1.207]
* 109362265: probable xyloglucan endotransglucosylase/hydrolase protein 23 [K14504; EC 2.4.1.207]
* 109355427: xyloglucan endotransglucosylase/hydrolase protein 22-like [K14504; EC 2.4.1.207]
* 109346976: probable xyloglucan endotransglucosylase/hydrolase protein 23 [K14504; EC 2.4.1.207]
* 109338363: probable xyloglucan endotransglucosylase/hydrolase protein 23 [K14504; EC 2.4.1.207]
* 109343880: cyclin-D3-1-like [K14505]
* 109350117: cyclin-D3-2 [K14505]
* 109326148: cyclin-D3-3-like [K14505]
* 109330463: cyclin-D3-3-like [K14505]
* 109336590: cyclin-D3-1 [K14505]
* 109332209: cyclin-D3-2-like [K14505]
* 109346393: cyclin-D3-1-like [K14505]
* 109354995: cyclin-D3-1-like [K14505]
* 109341279: cyclin-D3-2-like [K14505]
* 109357385: jasmonic acid-amido synthetase JAR1-like [K14506; EC 6.3.2.52]
* 109357386: jasmonic acid-amido synthetase JAR1-like [K14506; EC 6.3.2.52]
* 109359672: jasmonic acid-amido synthetase JAR1-like [K14506; EC 6.3.2.52]
* 109359450: jasmonic acid-amido synthetase JAR1-like [K14506; EC 6.3.2.52]
* 109333135: jasmonic acid-amido synthetase JAR1-like [K14506; EC 6.3.2.52]
* 109345083: coronatine-insensitive protein 1-like [K13463]
* 109357058: coronatine-insensitive protein 1-like [K13463]
* 109360821: coronatine-insensitive protein 1 [K13463]
* 109343069: protein TIFY 6B [K13464]
* 109347809: protein TIFY 10B-like [K13464]
* 109328591: protein TIFY 3-like [K13464]
* 109328912: protein TIFY 3-like [K13464]
* 109362484: protein TIFY 10A-like [K13464]
* 109358256: protein TIFY 6B-like [K13464]
* 109340476: protein TIFY 10B-like [K13464]
* 109356406: protein TIFY 10A-like [K13464]
* 109356585: protein TIFY 3-like [K13464]
* 109331274: protein TIFY 10B-like [K13464]
* 109326993: protein TIFY 10A-like [K13464]
* 109327292: protein TIFY 10A-like [K13464]
* 109349745: protein TIFY 6B-like [K13464]
* 109348876: protein TIFY 10B-like [K13464]
* 109356091: protein TIFY 10a-like [K13464]
* 109360371: protein TIFY 11B-like [K13464]
* 109337803: protein TIFY 10a-like [K13464]
* 109337804: protein TIFY 10a-like [K13464]
* 109338796: protein TIFY 6B-like [K13464]
* 109332289: protein TIFY 6B-like [K13464]
* 109349102: transcription factor MYC2-like [K13422]
* 109332399: transcription factor MYC4-like [K13422]
* 109331455: transcription factor MYC3-like [K13422]
* 109349904: transcription factor MYC2-like [K13422]
* 109329808: regulatory protein NPR3-like [K14508]
* NBCL (109358814): regulatory protein NPR5-like [K14508]
* 109335178: regulatory protein NPR5-like [K14508]
* 109347504: regulatory protein NPR5-like [K14508]
* 109341830: regulatory protein NPR3-like [K14508]
* 109328265: transcription factor TGA4-like [K14431]
* 109343292: transcription factor TGA2.3-like [K14431]
* 109355935: transcription factor TGA2.2-like [K14431]
* 109341313: transcription factor TGA2.2-like [K14431]
* 109359358: transcription factor TGA2.3-like [K14431]
* 109343647: transcription factor TGA1-like [K14431]
* 109335407: transcription factor TGA2.3-like [K14431]
* 109352009: transcription factor TGA6-like [K14431]
* 109363182: transcription factor TGA2.2-like [K14431]
* 109343129: transcription factor TGA4-like [K14431]
* 109360026: transcription factor TGA7-like [K14431]
* 109347494: transcription factor TGA2.3-like [K14431]
* 109330401: transcription factor HBP-1b(c38)-like [K14431]
* 109337511: transcription factor TGA2.2-like [K14431]
* 109344295: transcription factor TGA7-like [K14431]
* 109325382: transcription factor TGA2.2-like [K14431]
* 109358626: transcription factor TGA2.3-like [K14431]
* 109358627: TGACG-sequence-specific DNA-binding protein TGA-2.1-like [K14431]
* 109328197: transcription factor TGA4-like [K14431]
* 109337246: transcription factor TGA2.3-like [K14431]
* 109353289: transcription factor TGA2.2-like [K14431]
* 109349668: basic form of pathogenesis-related protein 1-like [K13449]
* 109349777: basic form of pathogenesis-related protein 1-like [K13449]
* 109329442: pathogenesis-related protein 1-like [K13449]
* 109329443: pathogenesis-related protein 1-like [K13449]
* 109334048: basic form of pathogenesis-related protein 1-like [K13449]
* 109334050: basic form of pathogenesis-related protein 1-like [K13449]
* 109345650: pathogenesis-related protein 1-like [K13449]
* 109329441: basic form of pathogenesis-related protein 1-like [K13449]
* 109342506: putative phytosulfokines 6 [K27627]
* 109354141: putative phytosulfokines 6 [K27627]
* 109335289: putative phytosulfokines 6 [K27627]
* 109344895: phytosulfokines 3 [K27627]
* 109348139: phytosulfokine receptor 2-like [K27626; EC 2.7.11.1]
* 109334492: phytosulfokine receptor 2-like [K27626; EC 2.7.11.1]
* 109350472: calcium-dependent protein kinase 1-like [K02183]
* 109336448: calmodulin [K02183]
* 109356208: calmodulin-like [K02183]
* 109356812: calmodulin [K02183]
* 109354809: calmodulin [K02183]
* 109340450: probable calcium-binding protein CML45 [K02183]
* 109347445: calmodulin-3-like [K02183]
* 109350755: probable calcium-binding protein CML45 [K02183]
* 109346030: calmodulin-like [K02183]
* 109358327: calmodulin [K02183]
* 109360385: calmodulin [K02183]
* 109329058: putative calmodulin-like protein 6 [K02183]
* 109329059: calmodulin-like [K02183]
* 109341150: calmodulin [K02183]
* 109350318: calmodulin [K02183]
* 109337039: calmodulin [K02183]
* 109361585: calmodulin-4 [K02183]
* 109336121: calmodulin-like protein 11 [K02183]
* 109360162: calcium-dependent protein kinase 17-like [K13412; EC 2.7.11.1]
* 109361242: calcium-dependent protein kinase 1-like [K13412; EC 2.7.11.1]
* 109341250: calcium-dependent protein kinase 17-like [K13412; EC 2.7.11.1]
* 109345331: calcium-dependent protein kinase 2-like [K13412; EC 2.7.11.1]
* 109347633: calcium-dependent protein kinase 32-like [K13412; EC 2.7.11.1]
* 109348745: calcium-dependent protein kinase 28 [K13412; EC 2.7.11.1]
* 109346718: calcium-dependent protein kinase 11-like [K13412; EC 2.7.11.1]
* 109345905: calcium-dependent protein kinase 33-like [K13412; EC 2.7.11.1]
* 109339435: calcium-dependent protein kinase SK5 [K13412; EC 2.7.11.1]
* 109341614: calcium-dependent protein kinase 10-like [K13412; EC 2.7.11.1]
* 109330095: calcium-dependent protein kinase 2-like [K13412; EC 2.7.11.1]
* 109359955: calcium-dependent protein kinase 26-like [K13412; EC 2.7.11.1]
* 109325817: calcium-dependent protein kinase 1-like [K13412; EC 2.7.11.1]
* 109359088: calcium-dependent protein kinase 2-like [K13412; EC 2.7.11.1]
* 109360267: calcium-dependent protein kinase 13-like [K13412; EC 2.7.11.1]
* 109348228: calcium-dependent protein kinase 32-like [K13412; EC 2.7.11.1]
* 109331469: calcium-dependent protein kinase 1-like [K13412; EC 2.7.11.1]
* 109334924: calcium-dependent protein kinase 20 [K13412; EC 2.7.11.1]
* 109354586: calcium-dependent protein kinase 11-like [K13412; EC 2.7.11.1]
* 109353686: calcium-dependent protein kinase 20-like [K13412; EC 2.7.11.1]
* 109342049: calcium-dependent protein kinase 1-like [K13412; EC 2.7.11.1]
* 109359866: calcium-dependent protein kinase 2-like [K13412; EC 2.7.11.1]
* 109362821: calcium-dependent protein kinase 10-like [K13412; EC 2.7.11.1]
* 109325355: calcium-dependent protein kinase 24-like [K13412; EC 2.7.11.1]
* 109333224: calcium-dependent protein kinase 1 [K13412; EC 2.7.11.1]
* 109333247: calcium-dependent protein kinase 18-like [K13412; EC 2.7.11.1]
* 109362574: calcium-dependent protein kinase 13-like [K13412; EC 2.7.11.1]
* 109326183: calcium-dependent protein kinase 26-like [K13412; EC 2.7.11.1]
* 109336053: calcium-dependent protein kinase 11-like [K13412; EC 2.7.11.1]
* 109333833: calcium-dependent protein kinase 26-like [K13412; EC 2.7.11.1]
* 109340855: calcium-dependent protein kinase 32-like [K13412; EC 2.7.11.1]
* 109355433: calcium-dependent protein kinase 24-like [K13412; EC 2.7.11.1]
* 109353508: calcium and calcium/calmodulin-dependent serine/threonine-protein kinase [K13412; EC 2.7.11.1]
* 109362944: calcium-dependent protein kinase 10-like [K13412; EC 2.7.11.1]
* 109334454: calcium-dependent protein kinase 2-like [K13412; EC 2.7.11.1]
* 109342196: calcium-dependent protein kinase 26-like [K13412; EC 2.7.11.1]
* 109337818: calcium-dependent protein kinase 1-like [K13412; EC 2.7.11.1]
* 109335221: calcium-dependent protein kinase 20-like [K13412; EC 2.7.11.1]
* 109351545: calcium-dependent protein kinase 24-like [K13412; EC 2.7.11.1]
* 109354963: calcium-dependent protein kinase 29-like [K13412; EC 2.7.11.1]
* 109357538: calcium-dependent protein kinase 17-like [K13412; EC 2.7.11.1]
* 109340642: calcium-dependent protein kinase SK5-like [K13412; EC 2.7.11.1]
* 109341822: calcium-dependent protein kinase 33-like [K13412; EC 2.7.11.1]
* 109338794: calcium-dependent protein kinase 13 [K13412; EC 2.7.11.1]
* 109358400: calcium-dependent protein kinase SK5-like [K13412; EC 2.7.11.1]
* 109330022: calcium-dependent protein kinase 2-like [K13412; EC 2.7.11.1]
* 109331977: CDPK-related kinase 5-like [K13412; EC 2.7.11.1]
* 109343301: CDPK-related kinase 1-like [K13412; EC 2.7.11.1]
* 109349427: CDPK-related protein kinase-like [K13412; EC 2.7.11.1]
* 109345732: CDPK-related kinase 3-like [K13412; EC 2.7.11.1]
* 109340296: CDPK-related kinase 6-like [K13412; EC 2.7.11.1]
* 109330377: CDPK-related kinase 3-like [K13412; EC 2.7.11.1]
* 109358293: CDPK-related kinase 1-like [K13412; EC 2.7.11.1]
* 109328769: CDPK-related kinase 6-like [K13412; EC 2.7.11.1]
* 109335865: CDPK-related kinase 7-like [K13412; EC 2.7.11.1]
* 109339813: CDPK-related kinase 3-like [K13412; EC 2.7.11.1]
* 109337853: glutamine synthetase nodule isozyme-like [K01915; EC 6.3.1.2]
* 109359153: glutamine synthetase nodule isozyme-like [K01915; EC 6.3.1.2]
* 109357445: glutamine synthetase nodule isozyme [K01915; EC 6.3.1.2]
* 109334513: glutamine synthetase leaf isozyme, chloroplastic [K01915; EC 6.3.1.2]
* 109345133: glutamine synthetase nodule isozyme [K01915; EC 6.3.1.2]
* 109345303: glutamine synthetase leaf isozyme, chloroplastic-like [K01915; EC 6.3.1.2]
* 109343062: glutamine synthetase nodule isozyme [K01915; EC 6.3.1.2]
* 109330352: glutamine synthetase nodule isozyme-like [K01915; EC 6.3.1.2]
* 109326037: glutamine synthetase nodule isozyme-like [K01915; EC 6.3.1.2]
* 109339433: cyclic nucleotide-gated ion channel 17-like [K27629]
* 109357843: probable indole-3-pyruvate monooxygenase YUCCA4 [K11816; EC 1.14.13.168]
* 109348434: probable indole-3-pyruvate monooxygenase YUCCA8 [K11816; EC 1.14.13.168]
* 109342997: indole-3-pyruvate monooxygenase YUCCA2-like [K11816; EC 1.14.13.168]
* 109344420: probable indole-3-pyruvate monooxygenase YUCCA4 [K11816; EC 1.14.13.168]
* 109352767: probable indole-3-pyruvate monooxygenase YUCCA3 [K11816; EC 1.14.13.168]
* 109337140: probable indole-3-pyruvate monooxygenase YUCCA8 [K11816; EC 1.14.13.168]
* 109357886: indole-3-pyruvate monooxygenase YUCCA2-like [K11816; EC 1.14.13.168]
* 109331449: probable indole-3-pyruvate monooxygenase YUCCA10 [K11816; EC 1.14.13.168]
* 109345976: probable indole-3-pyruvate monooxygenase YUCCA10 [K11816; EC 1.14.13.168]
* 109344195: indole-3-pyruvate monooxygenase YUCCA6-like [K11816; EC 1.14.13.168]
* 109339531: probable indole-3-pyruvate monooxygenase YUCCA10 [K11816; EC 1.14.13.168]
* 109363440: probable indole-3-pyruvate monooxygenase YUCCA3 [K11816; EC 1.14.13.168]
* 109332676: probable indole-3-pyruvate monooxygenase YUCCA8 [K11816; EC 1.14.13.168]
* 109333841: probable indole-3-pyruvate monooxygenase YUCCA8 [K11816; EC 1.14.13.168]
* 109332485: probable indole-3-pyruvate monooxygenase YUCCA8 [K11816; EC 1.14.13.168]
* 109356449: probable indole-3-pyruvate monooxygenase YUCCA5 [K11816; EC 1.14.13.168]
* 109349795: indole-3-pyruvate monooxygenase YUCCA2-like [K11816; EC 1.14.13.168]
* 109327434: indole-3-pyruvate monooxygenase YUCCA6-like [K11816; EC 1.14.13.168]
* 109355384: U-box domain-containing protein 13-like [K27628; EC 2.3.2.27]

Compounds on the reference map, across all species
Calcium cation; H+; Potassium cation; Zeatin; Salicylate; Gibberellin A1; 3',5'-Cyclic GMP; Indole-3-acetate; Dihydrozeatin; N6-(Delta2-Isopentenyl)-adenine; Abscisate; Ethylene; (-)-Jasmonic acid; Brassinolide; Gibberellin A4; (-)-Jasmonoyl-L-isoleucine

Related pathways
* Cysteine and methionine metabolism; Phenylalanine metabolism; Tryptophan metabolism; alpha-Linolenic acid metabolism; Monoterpenoid biosynthesis; Diterpenoid biosynthesis; Brassinosteroid biosynthesis; Carotenoid biosynthesis; Zeatin biosynthesis; Ubiquitin mediated proteolysis
